GMP biosynthesis in Schizopora paradoxa

Class: Purine metabolism. Proteins placed by automatic annotation (unreviewed entries).

Sub-pathway: GMP from XMP (L-Gln route)
Step 1 of 1: GMP synthase (glutamine-hydrolyzing) (EC 6.3.5.2). Genes: SCHPADRAFT_871326 (A0A0H2RTR1)
  XMP + L-glutamine + ATP + H2O = GMP + L-glutamate + AMP + diphosphate + 2 H(+) [RHEA:11680]
